Butanoate metabolism in Clostridium sartagoforme AAU1
Subsystem of AGORA2 Clostridium sartagoforme AAU1, a genome-scale metabolic model of Clostridium sartagoforme AAU1, version 2.01. It holds 7 reactions and 5 genes.

- crotonoyl-CoA(4-) + H+ + NADH -> Butanoyl-CoA + NAD+ in the cytosol. acyl-CoA dehydrogenase (butanoyl-CoA), encoded by g.31085.CDS.781.
- crotonoyl-CoA(4-) + Oxidized ferredoxin + 2 H+ + 2 NADH <-> Butanoyl-CoA + Reduced ferredoxin + 2 NAD+ in the cytosol. Conversion of crotonoyl-CoA to butyryl-CoA by Bcd-Etf complex, no gene assigned.
- Butanoyl-CoA + phosphate <-> Butanoyl phosphate + CoA in the cytosol. Phosphate butyryltransferase (EC 2.3.1.19), encoded by g.31085.CDS.499.
- ATP + Butyrate <-> ADP + Butanoyl phosphate in the cytosol. Butyrate kinase, reversible (EC 2.7.2.7), encoded by g.31085.CDS.414 or g.31085.CDS.955.
- Reduced ferredoxin [cytosol] + NAD+ [cytosol] <-> Oxidized ferredoxin [cytosol] + H+ [extracellular space] + NADH [cytosol]. Ferredoxin:NAD oxidoreductase, generating a proton motive force (EC 1.18.1.3), no gene assigned.
- Acetoacetyl-CoA + H+ + NADPH -> (S)-3-hydroxybutanoyl-CoA(4-) + NADP+ in the cytosol. acetoacetyl-CoA reductase reversible, encoded by g.31085.CDS.629 or g.31085.CDS.629.
- (S)-3-hydroxybutanoyl-CoA(4-) <-> (R)-3-hydroxybutanoyl-CoA(4-) in the cytosol. (S)-3-Hydroxybutanoyl-coa[c] 3-epimerase (EC 5.1.2.3), no gene assigned.

Genes: g.31085.CDS.781, g.31085.CDS.414, g.31085.CDS.955, g.31085.CDS.499, g.31085.CDS.629